A KEGG organism pathway
Organism: Cytobacillus firmus (Prokaryotes > Bacteria > Bacilli > Cytobacillus)
The steps and any description are KEGG's general ones. This genome's genes are matched to them by orthology.

## Interactions and regulation (reference wiring, genes placed by orthology)
- Key: -> activation, -| inhibition, => induced expression, =| repressed expression, --- binding, -+- dissociation, ..> indirect effect, -/- lost interaction, ... state change.
- blaOXA -| beta-Lactam antibiotics
- beta-Lactam antibiotics -| NAF01_17375 [mrcA]; NAF01_20190 [pbp1b]; NAF01_06390 [pbp2A]/NAF01_11420 [pbp2A]; NAF01_02395 [abcA]
- beta-Lactam antibiotics -> NAF01_07235 [oppA] group (NAF01_07235 [oppA], NAF01_07240 [oppB], NAF01_17315 [oppB], NAF01_07245 [oppC], NAF01_07250 [oppD], NAF01_07255 [oppF]) (indirect effect)
- beta-Lactam antibiotics -> NAF01_03250 [blaR1]
- NAF01_03250 [blaR1] -| blaI
- blaI =| bla/NAF01_01165 [penP]
- NAF01_07235 [oppA] group -> NAF01_16095 [nagZ] (indirect effect)
- NAF01_16095 [nagZ] -| blaI (indirect effect)
- bla/NAF01_01165 [penP] -| beta-Lactam antibiotics

## Genes
- NAF01_16095: glycoside hydrolase family 3 protein [K01207; EC 3.2.1.52]
- NAF01_07235: peptide ABC transporter substrate-binding protein [K15580]
- NAF01_07240: ABC transporter permease [K15581]
- NAF01_17315: ABC transporter permease [K15581]
- NAF01_07245: ABC transporter permease [K15582]
- NAF01_07250: ABC transporter ATP-binding protein [K15583]
- NAF01_07255: ATP-binding cassette domain-containing protein [K10823]
- NAF01_03250: BlaR1 family beta-lactam sensor/signal transducer [K02172]
- blaI (NAF01_03245): penicillinase repressor BlaI [K02171]
- NAF01_01165: class A beta-lactamase-related serine hydrolase [K17836; EC 3.5.2.6]
- bla (NAF01_03255): class A beta-lactamase [K17836; EC 3.5.2.6]
- NAF01_02395: ABC transporter ATP-binding protein/permease [K18104; EC 7.6.2.2]
- NAF01_17375: PBP1A family penicillin-binding protein [K05366; EC 2.4.99.28, 3.4.16.4]
- NAF01_20190: penicillin-binding protein [K03693]
- NAF01_06390: penicillin-binding protein 1A [K12555; EC 2.4.99.28, 3.4.16.4]
- NAF01_11420: PBP1A family penicillin-binding protein [K12555; EC 2.4.99.28, 3.4.16.4]
- blaOXA (NAF01_13610): class D beta-lactamase [K17838; EC 3.5.2.6]

The pathway described above: beta-Lactam resistance - Cytobacillus firmus
KEGG pathway cfir01501
Class: Human Diseases > Drug resistance: antimicrobial

The beta-lactam antibiotics are the most widely used group of antibiotics, which exert their effect by interfering with the structural crosslinking of peptidoglycans in bacterial cell walls. Over the past decades, a rapid increase in the number of beta-lactam-resistant clinical isolates is observed. Bacterial resistance to beta-lactam antibiotics can be achieved by any of the following strategies: producing inactivating enzymes called beta-lactamases, altering the beta-lactam targets of penicillin-binding proteins (PBPs), reducing transport of beta-lactams into the periplasmic space via changes in porins, and using the mechanisms for exclusion of beta-lactams by way of efflux pumps. Resistance may result from intrinsic properties of organisms, through gene mutations, and through plasmid- and transposon-specified genes.

## Modules complete in this genome
- beta-Lactam resistance, Bla system (M00627)
